L-methionine biosynthesis via salvage pathway in Segatella baroniae F0067

Class: Amino-acid biosynthesis. Proteins placed by automatic annotation (unreviewed entries).

Other members. Genes: mtnN (HMPREF9135_0033, U2QEU4)
